# RNA processing > RNA modification > mRNA methylation > adenosine N6-methylation > E3 ubiquitin ligase (HAKAI)

Organism: Digitaria exilis
Source: MapMan bin assignment (PLAZA 5.0)

Genes assigned to this bin (2):
- Dexi9B01G0019100
- Dexi9A01G0019510

Identifier: 16.5.8.1.2
Parent bin: RNA processing > RNA modification > mRNA methylation > adenosine N6-methylation
